Organism: Cyanidioschyzon merolae
Source: MapMan bin assignment (Mercator4 X4, Ensembl Plants 39)

Pex2 component (1):
CYME_CMD105C

Pex10 component (1):
- CYME_CMT012C (similar to C3HC4 zinc-binding integral peroxisomal membrane protein PEX10)

MapMan bin: Protein translocation > peroxisome > importomer translocation system > receptor polyubiquitination system
Identifier: 23.4.1.4
Parent bin: Protein translocation > peroxisome > importomer translocation system
Child terms with annotated genes: Protein translocation > peroxisome > importomer translocation system > receptor polyubiquitination system > Pex2 component (1); Protein translocation > peroxisome > importomer translocation system > receptor polyubiquitination system > Pex10 component (1)
